RNA polymerase in Methylovirgula ligni BW863

Genome GCF_004135935.1 (Alphaproteobacteria); 7 of 16 orthologous groups present.

- RpoA, DNA-directed RNA polymerase, alpha subunit/40 kD subunit (COG0202): CWB41_RS15535 (WP_115836089.1, 346 aa)
- RpoB, DNA-directed RNA polymerase, beta subunit/140 kD subunit (COG0085): CWB41_RS15690 (WP_115836061.1, 1378 aa)
- RpoC, DNA-directed RNA polymerase, beta' subunit/160 kD subunit (COG0086): CWB41_RS15685 (WP_115836062.1, 1400 aa)
- RpoD, DNA-directed RNA polymerase, sigma subunit (sigma70/sigma32) (COG0568): CWB41_RS03410 (WP_115837279.1, 307 aa), CWB41_RS03570 (WP_115837409.1, 685 aa), CWB41_RS04525 (WP_115835379.1, 299 aa)
- RpoE, DNA-directed RNA polymerase specialized sigma subunit, sigma24 family (COG1595): CWB41_RS00135 (WP_245411212.1, 185 aa), CWB41_RS03315 (WP_115837296.1, 180 aa), CWB41_RS05850 (WP_115835151.1, 274 aa), CWB41_RS05860 (WP_115835149.1, 199 aa)
- RpoN, DNA-directed RNA polymerase specialized sigma subunit, sigma54 homolog (COG1508): CWB41_RS01310 (WP_115835776.1, 517 aa)
- RpoZ, DNA-directed RNA polymerase, subunit K/omega (COG1758): CWB41_RS10150 (WP_115836827.1, 131 aa)
Not found in this genome: RpoE (COG3343), RpoEps (COG5503), RpoF (COG1460), FliA (COG1191), RPB5 (COG2012), RPB7 (COG1095), RPB9 (COG1594), RPB11 (COG1761), RPC10 (COG1996)
